Organism: Mus musculus (translated from human by orthology)

Regulation collected from pathway and interaction resources:
- Ar (Androgen receptor) regulates transcription of [this gene product] [HTRIdb; PMID 20610535]
- Binding partners, no direction known: Grb2 [HINT, Lit-BM-17, SPIKE; PMID 12577067, 18624398, 17145710]; Skic2 [HPRD, SPIKE; PMID 15231747, 16189514]

Target: Wdr1
Identifier: O88342
Protein name: WD repeat-containing protein 1